Organism: Oryza sativa japonica
Source: OryzaCyc PMN 17 (computationally predicted pathway/genome database)

Reactions in order:
1. arsenous acid + 3 glutathione => arsenic triglutathione + 3 H2O (spontaneous)
2. arsenic triglutathione + Arsenite-methyltransferases => Arsenite-Arsenite-Methyltranferase + 3 glutathione
   no enzyme is linked to this step in the database
3. S-adenosyl-L-methionine + Arsenite-Arsenite-Methyltranferase + Red-Thioredoxin => S-adenosyl-L-homocysteine + Methylarsenite-Arsenite-Methyltranferase + Ox-Thioredoxin + H+
   no enzyme is linked to this step in the database
4. S-adenosyl-L-methionine + Methylarsenite-Arsenite-Methyltranferase + Red-Thioredoxin => S-adenosyl-L-homocysteine + Dimethylarsenite-Arsenite-Methyltranferase + Ox-Thioredoxin + H+
   no enzyme is linked to this step in the database
5. Dimethylarsenite-Arsenite-Methyltranferase + H2O => dimethylarsinous acid + Arsenite-methyltransferases
   no enzyme is linked to this step in the database
6. S-adenosyl-L-methionine + Dimethylarsenite-Arsenite-Methyltranferase + Red-Thioredoxin => S-adenosyl-L-homocysteine + trimethylarsane + Arsenite-methyltransferases + Ox-Thioredoxin + H+
   no enzyme is linked to this step in the database
   follows step 4
7. Methylarsenite-Arsenite-Methyltranferase + 2 H2O => methylarsonous acid + Arsenite-methyltransferases
   no enzyme is linked to this step in the database
   follows step 3

Pathway name: arsenite methylation (bacterial)

Identifier: PWY-8266
Pathway class: Arsenic Compound Detoxification
References: PMID 15276412, 518594, 12505313, 32435915, 7841340, 15526190, 25325836

Summary:
General Background While the jury is still out about whether Napoleon Bonaparte died of arsenic poisoning or cancer [PMID 367316, 6750413], it is agreed by all that arsenic is a potent toxicant. Indeed, the results of exposure to high arsenic concentration in drinking water in West Bengal, India, and Bangladesh are considered by some to be the worst public health disaster in recent history [PMID 15276412]. The form of arsenic influences the type and severity of toxicity. Arsenate (AsV) is a structural analog of phosphate, and inhibits phosphorylation processes. For example, ADP-arsenate spontaneously hydrolyzes, resulting in uncoupling of oxidative phosphorylation [PMID 518594], while arsenite (AsIII) has a very high affinity for thiol groups, and thus binds to and inhibits many key enzymes that have thiol groups in their active sites. In addition, inorganic arsenic is a potent carcinogen [PMID 12505313]. Arsenic exists in two oxidation states, AsIII and AsV. In aerobic environments most of the inorganic arsenic is found as AsV, and in neutral pH the common species is arsenate. Most (but not all) of the inorganic AsIII in neutral pH exists as the non-charged species arsenous acid. Both AsV and AsIII compounds can enter the cell. Arsenate is chemically similar to phosphate, and enters the cell via the phosphate transport systems, such as the Escherichia coli PitA and phosphate ABC transporter systems. Arsenious acid is a polyol similar to glycerol, and can enter cells via bidirectional channels that allow water and small uncharged molecules like glycerol to pass through (such as GlpF of Escherichia coli and aquaglyceroporins). The absorption rate of arsenate is much lower than that of arsenous acid, and the role of phosphate transporters in the uptake of arsenic appears to be limited. For example, bacterial periplasmic phosphate-binding proteins discriminate phosphate over arsenous acid more than 500- to 850-fold (up to 4500-fold in the extremely arsenic-resistance species Halomonas sp. GFAJ-1) [PMID 32435915]. Both prokaryotes and eukaryotes reduce intracellular arsenate to arsenite. However, prokaryotes and single-cell eukaryotes can pump arsenite out of the cell by using a dedicated pump (such as the Acr3 or ArsB), multicellular organisms require other means of getting rid of the metal. Certain mammals, including humans, methylate arsenite to several methylated forms that are oxidized to non-toxic methylated As(V) forms and excreted from the organism in the urine. About This Pathway Inorganic arsenic enters the cell in the form of arsenate and arsenous acid. Since there are no known export systems for arsenate, cells reduce it to arsenous acid, which is either exported from the cell or methylated. The reduction of arsenate to arsenous acid is described in several other pathways, classified under Arsenate Detoxification. Methylation of arsenic compounds has been documented in many organisms, including bacteria, fungi, green plants, and higher organisms (for a detailed list of organisms and the corresponding arsenic species, see ). The process is so common that in certain environments methylated arsenic species become the dominant form of arsenic. The pathway shown here is limited to the methylation of inorganic arsenic. The key enzyme in the methylation pathway is EC 2.1.1.137. The enzyme was initially identified in mammals [PMID 11790780, 15808521]. Glutathione, the major thiol in most organisms, is present at millimolar concentrations and reacts readily with ASIII compounds to form glutathione complexes inside cells [PMID 7841340]. In organisms that do not produce glutathione ASIII compound believe to form complexes with other thiol compounds such as coenzyme M. The arsenic-thiol complex is believed to be the substrate for the methyltransferase, which binds AsIII in a series of three thiol transfer reactions [PMID 15526190]. Once bound to the enzyme, AsIII undergoes one to three methylation events. Most of the substrate remains bound to the enzyme after the first methylation, with only a small fraction being released as methylarsonous acid, and is released after the second methylation as dimethylarsinous acid. An even smaller fraction proceeds to a third methylation event and is released as trimethylarsane, which is a volatile compound. During the reaction the arsenic atom changes valencies between (III) and (V) several times, being oxidized during methylation and reduced back to (III) valency with electrons derived from thioredoxin. In the presence of oxygen the released products methylarsonous acid and dimethylarsinous acid can be oxidized nonenzymatically to methylarsonate and cacodylate, respectively [PMID 25325836]. Otherwise, these compounds can react again with glutathione, forming monomethylarsino-diglutathione and dimethylarsino-glutathione, which can serve as an alternative substrates for the methyltransferase. The methylation process forms three products - methylarsonous acid, dimethylarsinous acid, and trimethylarsane. The latter is a volatile compound, and as such as less toxic. However, both the monomethylated and dimethylate forms of AsIII are highly toxic. When exposed to oxygen, they are oxidized to the much less toxic pentavalent forms. However, the mechanisms for exporting the compounds out of the cell have not been studied yet, with the exception of ArsP, which can export methylarsonous acid. However, it appears that ArsP is used by bacteria to detoxify the compounds generated by other organisms and is thus not included in this pathway.
